1,6-anhydro-N-acetylmuramate degradation in Clostridium thermosuccinogenes

Class: Amino-sugar metabolism. Proteins placed by automatic annotation (unreviewed entries).

Member: anhydro-N-acetylmuramic acid kinase (EC 2.7.1.170). Genes: anmK (CDQ84_10940, A0A2K2FI62)
  1,6-anhydro-N-acetyl-beta-muramate + ATP + H2O = N-acetyl-D-muramate 6-phosphate + ADP + H(+) [RHEA:24952]
